Protein biosynthesis > ribosome biogenesis > large ribosomal subunit (LSU) > LSU proteome > component RPL6
Lactuca sativa, MapMan bin assignment (PLAZA 5.0)

Identifier: 17.1.2.1.4
Parent bin: Protein biosynthesis > ribosome biogenesis > large ribosomal subunit (LSU) > LSU proteome

Genes assigned to this bin (3):
- Lsat_1_v5_gn_4_46261
- Lsat_1_v5_gn_5_67280
- Lsat_1_v5_gn_5_67841
